Porphyrin metabolism - Pseudorhizobium flavum
KEGG pathway rfv00860
Organism: Pseudorhizobium flavum (Prokaryotes > Bacteria > Alphaproteobacteria > Pseudorhizobium)
Derived from the reference map by orthology, which does not show that the pathway is active here.
Only part of this genome's gene assignments is listed here.
Class: Metabolism > Metabolism of cofactors and vitamins

[Cobalamin biosynthesis, anaerobic, uroporphyrinogen III => sirohydrochlorin => cobyrinate a,c-diamide (module M00924, partly present)]
1) Uroporphyrinogen III => Precorrin 2. 2 S-Adenosyl-L-methionine + Uroporphyrinogen III <=> 2 S-Adenosyl-L-homocysteine + Precorrin 2 (R03194, EC 2.1.1.107). Catalysed by uroporphyrin-III C-methyltransferase / precorrin-2 dehydrogenase / sirohydrochlorin ferrochelatase: RFYW14_01701, RFYW14_03218; uroporphyrin-III C-methyltransferase: RFYW14_03164.
2) Precorrin 2 => Sirohydrochlorin. Precorrin 2 + NAD+ <=> Sirohydrochlorin + NADH + H+ (R03947, EC 1.3.1.76). Catalysed by uroporphyrin-III C-methyltransferase / precorrin-2 dehydrogenase / sirohydrochlorin ferrochelatase: RFYW14_01701, RFYW14_03218.
3) Sirohydrochlorin => Cobalt-sirohydrochlorin. Reaction R05807.
4) Cobalt-sirohydrochlorin => Cobalt-factor III. Cobalt-sirohydrochlorin + S-Adenosyl-L-methionine <=> Cobalt-factor III + S-Adenosyl-L-homocysteine (R05808, EC 2.1.1.151). Catalysed by precorrin-2/cobalt-factor-2 C20-methyltransferase: RFYW14_03157.
5) Cobalt-factor III => Cobalt-precorrin 4. S-Adenosyl-L-methionine + Cobalt-factor III + Reduced acceptor <=> S-Adenosyl-L-homocysteine + Cobalt-precorrin 4 + Acceptor (R11580, EC 2.1.1.272). Catalysed by precorrin-3B C17-methyltransferase / cobalt-factor III methyltransferase: RFYW14_03158.
6) Cobalt-precorrin 4 => Cobalt-precorrin 5A. Cobalt-precorrin 4 + S-Adenosyl-L-methionine <=> Cobalt-precorrin 5A + S-Adenosyl-L-homocysteine (R05810, EC 2.1.1.271). Catalysed by precorrin-4/cobalt-precorrin-4 C11-methyltransferase: RFYW14_03162.
7) Cobalt-precorrin 5A => Cobalt-precorrin 5B. Cobalt-precorrin 5A + H2O <=> Cobalt-precorrin 5B + Acetaldehyde (R07772, EC 3.7.1.12). Catalysed by cobalt-precorrin 5A hydrolase: RFYW14_03161.
8) Cobalt-precorrin 5B => Cobalt-precorrin 6. Cobalt-precorrin 5B + S-Adenosyl-L-methionine <=> Cobalt-precorrin 6 + S-Adenosyl-L-homocysteine (R07773, EC 2.1.1.195). Catalysed by cobalt-precorrin-5B (C1)-methyltransferase: RFYW14_03163.
9) Cobalt-precorrin 6 => Cobalt-dihydro-precorrin 6. Cobalt-precorrin 6 + NADH + H+ <=> Cobalt-dihydro-precorrin 6 + NAD+ (R05812, EC 1.3.1.106). Catalysed by precorrin-6A/cobalt-precorrin-6A reductase: RFYW14_03159.
10) Cobalt-dihydro-precorrin 6 => Cobalt-precorrin 7. Cobalt-dihydro-precorrin 6 + S-Adenosyl-L-methionine <=> Cobalt-precorrin 7 + S-Adenosyl-L-homocysteine + CO2 (R07774, EC 2.1.1.196). Catalysed by precorrin-6B C5,15-methyltransferase / cobalt-precorrin-6B C5,C15-methyltransferase: RFYW14_03160.
11) Cobalt-precorrin 7 => Cobalt-precorrin 8. Cobalt-precorrin 7 + S-Adenosyl-L-methionine <=> Cobalt-precorrin 8 + S-Adenosyl-L-homocysteine (R07775, EC 2.1.1.289). Catalysed by precorrin-6B C5,15-methyltransferase / cobalt-precorrin-6B C5,C15-methyltransferase: RFYW14_03160.
12) Cobalt-precorrin 8 <=> Cobyrinate (R05814, EC 5.4.99.60). Catalysed by precorrin-8X/cobalt-precorrin-8 methylmutase: cobH (RFYW14_03156).
13) Cobyrinate => Cob(II)yrinate a,c diamide. Cobyrinate + 2 L-Glutamine + 2 ATP + 2 H2O <=> Cob(II)yrinate a,c diamide + 2 L-Glutamate + 2 ADP + 2 Orthophosphate (R05815, EC 6.3.5.11). Catalysed by cobyrinic acid a,c-diamide synthase: RFYW14_03165.

[Cobalamin biosynthesis, aerobic, uroporphyrinogen III => precorrin 2 => cobyrinate a,c-diamide (module M00925, partly present)]
1) Uroporphyrinogen III => Precorrin 2. Reaction R03194 (RFYW14_01701, RFYW14_03218, RFYW14_03164), as in step 1 of module M00924.
2) Precorrin 2 => Precorrin 3A. S-Adenosyl-L-methionine + Precorrin 2 <=> S-Adenosyl-L-homocysteine + Precorrin 3A + H+ (R03948, EC 2.1.1.130). Catalysed by precorrin-2/cobalt-factor-2 C20-methyltransferase: RFYW14_03157.
3) Precorrin 3A => Precorrin 3B. Precorrin 3A + Oxygen + NADH + H+ <=> Precorrin 3B + NAD+ + H2O (R05217, EC 1.14.13.83). Catalysed by precorrin-3B synthase: RFYW14_03155.
4) Precorrin 3B => Precorrin 4. S-Adenosyl-L-methionine + Precorrin 3B <=> S-Adenosyl-L-homocysteine + Precorrin 4 (R05180, EC 2.1.1.131). Catalysed by precorrin-3B C17-methyltransferase / cobalt-factor III methyltransferase: RFYW14_03158.
5) Precorrin 4 => Precorrin 5. S-Adenosyl-L-methionine + Precorrin 4 <=> S-Adenosyl-L-homocysteine + Precorrin 5 (R05181, EC 2.1.1.133). Catalysed by precorrin-4/cobalt-precorrin-4 C11-methyltransferase: RFYW14_03162.
6) Precorrin 5 => Precorrin 6X. Reaction R05219.
7) Precorrin 6X => Precorrin 6Y. Precorrin 6Y + NADP+ <=> Precorrin 6X + NADPH + H+ (R05150, EC 1.3.1.54). Catalysed by precorrin-6A/cobalt-precorrin-6A reductase: RFYW14_03159.
8) Precorrin 6Y => Precorrin 8X. 2 S-Adenosyl-L-methionine + Precorrin 6Y <=> 2 S-Adenosyl-L-homocysteine + Precorrin 8X + CO2 (R05149, EC 2.1.1.132). Catalysed by precorrin-6B C5,15-methyltransferase / cobalt-precorrin-6B C5,C15-methyltransferase: RFYW14_03160.
9) Precorrin 8X <=> Hydrogenobyrinate (R05177, EC 5.4.99.61). Catalysed by precorrin-8X/cobalt-precorrin-8 methylmutase: cobH.
10) Hydrogenobyrinate => Hydrogenobyrinate a,c diamide. Hydrogenobyrinate + 2 L-Glutamine + 2 ATP + 2 H2O <=> Hydrogenobyrinate a,c diamide + 2 Orthophosphate + 2 L-Glutamate + 2 ADP (R05224, EC 6.3.5.9). Catalysed by cobyrinic acid a,c-diamide synthase: RFYW14_03165.
11) Hydrogenobyrinate a,c diamide => Cob(II)yrinate a,c diamide. Hydrogenobyrinate a,c diamide + Cobalt ion + ATP + H2O <=> Cob(II)yrinate a,c diamide + Orthophosphate + ADP + H+ (R05227, EC 6.6.1.2). Catalysed by cobaltochelatase CobN: RFYW14_03154; cobaltochelatase CobS: cobS (RFYW14_03334); cobaltochelatase CobT: RFYW14_03333.

[Heme biosynthesis, plants and bacteria, glutamate => heme (module M00121, partly present)]
1) L-Glutamate => L-Glutamyl-tRNA(Glu). tRNA(Glu) + L-Glutamate + ATP <=> L-Glutamyl-tRNA(Glu) + Diphosphate + AMP (R05578, EC 6.1.1.17). Catalysed by glutamyl-tRNA synthetase: RFYW14_02919.
2) L-Glutamyl-tRNA(Glu) => (S)-4-Amino-5-oxopentanoate. Reaction R04109.
3) (S)-4-Amino-5-oxopentanoate => 5-Aminolevulinate. Reaction R02272.
4) 5-Aminolevulinate => Porphobilinogen. 2 5-Aminolevulinate <=> Porphobilinogen + 2 H2O (R00036, EC 4.2.1.24). Catalysed by porphobilinogen synthase: RFYW14_01354.
5) Porphobilinogen => Hydroxymethylbilane. 4 Porphobilinogen + H2O <=> Hydroxymethylbilane + 4 Ammonia (R00084, EC 2.5.1.61). Catalysed by hydroxymethylbilane synthase: RFYW14_03398.
6) Hydroxymethylbilane => Uroporphyrinogen III. Hydroxymethylbilane <=> Uroporphyrinogen III + H2O (R03165, EC 4.2.1.75). Catalysed by uroporphyrinogen-III synthase: RFYW14_03399.
7) Uroporphyrinogen III => Coproporphyrinogen III. Uroporphyrinogen III <=> Coproporphyrinogen III + 4 CO2 (R03197, EC 4.1.1.37). Catalysed by uroporphyrinogen decarboxylase: RFYW14_03713.
8) Coproporphyrinogen III => Protoporphyrinogen IX. Coproporphyrinogen III + Oxygen <=> Protoporphyrinogen IX + 2 CO2 + 2 H2O (R03220, EC 1.3.3.3). Catalysed by coproporphyrinogen III oxidase: RFYW14_02389. Alternatively: Coproporphyrinogen III + 2 S-Adenosyl-L-methionine <=> Protoporphyrinogen IX + 2 CO2 + 2 L-Methionine + 2 5'-Deoxyadenosine (R06895, EC 1.3.98.3). Catalysed by oxygen-independent coproporphyrinogen III oxidase: RFYW14_03538.
9) Protoporphyrinogen IX => Protoporphyrin. Protoporphyrinogen IX + 3 Acceptor <=> Protoporphyrin + 3 Reduced acceptor (R12605, EC 1.3.99.-). Catalysed by protoporphyrinogen IX oxidase: RFYW14_01748.
10) Protoporphyrin => Heme. Protoporphyrin + Fe2+ <=> Heme + 2 H+ (R00310, EC 4.98.1.1). Catalysed by protoporphyrin/coproporphyrin ferrochelatase: RFYW14_02816.

[Cobalamin biosynthesis, cobyrinate a,c-diamide => cobalamin (module M00122, partly present)]
1) Cob(II)yrinate a,c diamide => Adenosyl cobyrinate a,c diamide. 2 ATP + 2 Cob(II)yrinate a,c diamide + [Reduced NADPH---hemoprotein reductase] <=> 2 Triphosphate + 2 Adenosyl cobyrinate a,c diamide + [Oxidized NADPH---hemoprotein reductase] (R12184, EC 2.5.1.17). Catalysed by cob(I)alamin adenosyltransferase: RFYW14_03303; cob(I)alamin adenosyltransferase: RFYW14_03149.
2) Adenosyl cobyrinate a,c diamide => Adenosyl cobyrinate hexaamide. Adenosyl cobyrinate a,c diamide + 4 L-Glutamine + 4 ATP + 4 H2O <=> Adenosyl cobyrinate hexaamide + 4 L-Glutamate + 4 Orthophosphate + 4 ADP (R05225, EC 6.3.5.10). Catalysed by adenosylcobyric acid synthase: RFYW14_03148.
3) Adenosyl cobyrinate hexaamide => Adenosyl cobinamide. ATP + Adenosyl cobyrinate hexaamide + (R)-1-Aminopropan-2-ol <=> ADP + Orthophosphate + Adenosyl cobinamide (R07302, EC 6.3.1.10). Catalysed by adenosylcobinamide-phosphate synthase: RFYW14_03147.
4) Adenosyl cobinamide => Adenosyl cobinamide phosphate. Adenosyl cobinamide + ATP <=> Adenosyl cobinamide phosphate + ADP (R05221, EC 2.7.1.156). Catalysed by adenosylcobinamide kinase / adenosylcobinamide-phosphate guanylyltransferase: RFYW14_02063. Alternatively: Adenosyl cobinamide + GTP <=> Adenosyl cobinamide phosphate + GDP (R06558, EC 2.7.1.156). Catalysed by adenosylcobinamide kinase / adenosylcobinamide-phosphate guanylyltransferase: RFYW14_02063.
- Alternative to steps 3-4: Adenosyl cobyrinate hexaamide => Adenosyl cobinamide phosphate. Adenosyl cobyrinate hexaamide + D-1-Aminopropan-2-ol O-phosphate + ATP <=> Adenosyl cobinamide phosphate + ADP + Orthophosphate (R06529, EC 6.3.1.10). Catalysed by adenosylcobinamide-phosphate synthase: RFYW14_03147.
5) Adenosyl cobinamide phosphate => Adenosine-GDP-cobinamide. Adenosyl cobinamide phosphate + GTP <=> Adenosine-GDP-cobinamide + Diphosphate (R05222, EC 2.7.7.62). Catalysed by adenosylcobinamide kinase / adenosylcobinamide-phosphate guanylyltransferase: RFYW14_02063.
6) New starting compound: Dimethylbenzimidazole => N1-(5-Phospho-alpha-D-ribosyl)-5,6-dimethylbenzimidazole. Nicotinate D-ribonucleotide + Dimethylbenzimidazole <=> Nicotinate + N1-(5-Phospho-alpha-D-ribosyl)-5,6-dimethylbenzimidazole + H+ (R04148, EC 2.4.2.21). Catalysed by nicotinate-nucleotide--dimethylbenzimidazole phosphoribosyltransferase: RFYW14_01739.
7) N1-(5-Phospho-alpha-D-ribosyl)-5,6-dimethylbenzimidazole => alpha-Ribazole. Reaction R04594.
8) Adenosine-GDP-cobinamide + alpha-Ribazole => Cobamide coenzyme. Cobamide coenzyme + GMP <=> Adenosine-GDP-cobinamide + alpha-Ribazole (R05223, EC 2.7.8.26). Catalysed by adenosylcobinamide-GDP ribazoletransferase: RFYW14_01738.

[Further reactions]
- Coproporphyrin III => Fe-coproporphyrin III. Fe-coproporphyrin III + 2 H+ <=> Coproporphyrin III + Fe2+ (R11329, EC 4.99.1.9). Catalysed by protoporphyrin/coproporphyrin ferrochelatase: RFYW14_02816.
- Glycine => 5-Aminolevulinate. Succinyl-CoA + Glycine <=> 5-Aminolevulinate + CoA + CO2 (R00830, EC 2.3.1.37). Catalysed by 5-aminolevulinate synthase: RFYW14_03353.
- Sirohydrochlorin => Siroheme. Siroheme + 2 H+ <=> Fe2+ + Sirohydrochlorin (R02864, EC 4.99.1.4). Catalysed by uroporphyrin-III C-methyltransferase / precorrin-2 dehydrogenase / sirohydrochlorin ferrochelatase: RFYW14_01701, RFYW14_03218.
- Cob(I)yrinate a,c diamide => Adenosyl cobyrinate a,c diamide. Cob(I)yrinate a,c diamide + ATP <=> Adenosyl cobyrinate a,c diamide + Triphosphate (R05220, EC 2.5.1.17). Catalysed by cob(I)alamin adenosyltransferase: RFYW14_03303; cob(I)alamin adenosyltransferase: RFYW14_03149.
- Uroporphyrinogen I => Coproporphyrinogen I. Uroporphyrinogen I <=> Coproporphyrinogen I + 4 CO2 (R04972, EC 4.1.1.37). Catalysed by uroporphyrinogen decarboxylase: RFYW14_03713.
- Fe2+ => Fe3+. Oxygen + 4 Fe2+ + 4 H+ <=> 4 Fe3+ + 2 H2O (R00078, EC 1.16.3.1). Catalysed by bacterioferritin: RFYW14_03670.
- Heme => Heme O. Heme + H2O + trans,trans-Farnesyl diphosphate <=> Heme O + Diphosphate (R07411, EC 2.5.1.141). Catalysed by heme o synthase: RFYW14_00810.
- Heme O => Heme A. Heme O + H2O + 2 Acceptor <=> Heme A + 2 Reduced acceptor (R07412, EC 1.17.99.9). Catalysed by heme a synthase: RFYW14_01407.
- Heme => Biliverdin-IX-delta + Fe2+. Heme + 3 Reduced acceptor + 3 Oxygen <=> Biliverdin-IX-delta + CO + Fe2+ + 3 Acceptor + 3 H2O (R11816, EC 1.14.99.58). Catalysed by heme oxygenase (biliverdin-IX-beta and delta-forming): RFYW14_02433.
- Heme => Biliverdin-IX-beta + Fe2+. Heme + 3 Reduced acceptor + 3 Oxygen <=> Biliverdin-IX-beta + CO + Fe2+ + 3 Acceptor + 3 H2O (R11817, EC 1.14.99.58). Catalysed by heme oxygenase (biliverdin-IX-beta and delta-forming): RFYW14_02433.
- Cob(I)alamin => Cobamide coenzyme. ATP + Cob(I)alamin <=> Triphosphate + Cobamide coenzyme (R01492, EC 2.5.1.17). Catalysed by cob(I)alamin adenosyltransferase: RFYW14_03303; cob(I)alamin adenosyltransferase: RFYW14_03149.
- Cobinamide => Adenosyl cobinamide. ATP + Cobinamide <=> Triphosphate + Adenosyl cobinamide (R07268, EC 2.5.1.17). Catalysed by cob(I)alamin adenosyltransferase: RFYW14_03303; cob(I)alamin adenosyltransferase: RFYW14_03149.
